# Vesicle trafficking > post-Golgi trafficking > vesicle tethering > RAB-GTPase membrane association > RAB-GTPase geranylgeranyltransferase (RGT) complex > accessory subunit

Organism: Lupinus albus
Source: MapMan bin assignment (PLAZA 5.0)

Genes assigned to this bin (1):
- Lalb_Chr09g0324741

Identifier: 22.3.4.4.1.3
Parent bin: Vesicle trafficking > post-Golgi trafficking > vesicle tethering > RAB-GTPase membrane association > RAB-GTPase geranylgeranyltransferase (RGT) complex
